UDP-alpha-D-glucuronate biosynthesis in Neolecta irregularis DAH-3

Class: Nucleotide-sugar biosynthesis. Proteins placed by automatic annotation (unreviewed entries).

Sub-pathway: UDP-alpha-D-glucuronate from UDP-alpha-D-glucose
Step 1 of 1: UDP-glucose 6-dehydrogenase (EC 1.1.1.22). Genes: NEOLI_001004 (A0A1U7LWD8)
  UDP-alpha-D-glucose + 2 NAD(+) + H2O = UDP-alpha-D-glucuronate + 2 NADH + 3 H(+) [RHEA:23596]
